Organism: Mesorhizobium plurifarium. Proteins placed by automatic annotation (unreviewed entries).

Sub-pathway: 7,8-dihydroneopterin triphosphate from GTP
Step 1 of 1: GTP cyclohydrolase I (EC 3.5.4.16). Genes: folE (MPL3356_400110, A0A090G7G7)
  GTP + H2O = 7,8-dihydroneopterin 3'-triphosphate + formate + H(+) [RHEA:17473]

Pathway: 7,8-dihydroneopterin triphosphate biosynthesis (cofactor biosynthesis) in Mesorhizobium plurifarium.
